Biotin metabolism - Plecotus auritus (brown big-eared bat)
KEGG pathway pots00780
Organism: Plecotus auritus (brown big-eared bat)
Derived from the reference map by orthology, which does not show that the pathway is active here.
Only part of this genome's gene assignments is listed here.
Class: Metabolism > Metabolism of cofactors and vitamins

Reactions
- Malonyl-[acp] methyl ester => 3-Ketoglutaryl-[acp] methyl ester. Malonyl-[acp] methyl ester + Malonyl-[acyl-carrier protein] <=> 3-Ketoglutaryl-[acp] methyl ester + CO2 + Acyl-carrier protein (R10115, EC 2.3.1.179). Catalysed by 3-oxoacyl-[acyl-carrier-protein] synthase II: OXSM (308249787), AC0HY7_024529 (308257696).
- Glutaryl-[acp] methyl ester => 3-Ketopimeloyl-[acp] methyl ester. Glutaryl-[acp] methyl ester + Malonyl-[acyl-carrier protein] <=> 3-Ketopimeloyl-[acp] methyl ester + CO2 + Acyl-carrier protein (R10119, EC 2.3.1.179). Catalysed by 3-oxoacyl-[acyl-carrier-protein] synthase II: OXSM, AC0HY7_024529.
- Biotin => Biotinyl-5'-AMP. ATP + Biotin <=> Diphosphate + Biotinyl-5'-AMP (R01074, EC 6.3.4.10, 6.3.4.11, 6.3.4.15, 6.3.4.9). Catalysed by biotin---protein ligase: HLCS (308243107).
- Biotinyl-5'-AMP => Holo-[carboxylase]. Biotinyl-5'-AMP + Apo-[carboxylase] <=> AMP + Holo-[carboxylase] (R05145, EC 6.3.4.10, 6.3.4.11, 6.3.4.15, 6.3.4.9). Catalysed by biotin---protein ligase: HLCS.
- Biocytin => L-Lysine + Biotin. Biocytin + H2O <=> Biotin + L-Lysine (R01077, EC 3.5.1.12). Catalysed by biotinidase: BTD (308250848).
